A KEGG organism pathway
Organism: Micromonospora craniellae (Prokaryotes > Bacteria > Actinomycetota > Micromonospora)
The steps and any description are KEGG's general ones. This genome's genes are matched to them by orthology.

[Reaction sequence 1]
1. Acetyl-CoA <=> Acetyl phosphate. Acetyl-CoA + Orthophosphate <=> CoA + Acetyl phosphate (R00230, EC 2.3.1.8). Catalysed by phosphate acetyltransferase: pta (ID554_20355).
2. Acetyl phosphate <=> Acetate. ATP + Acetate <=> ADP + Acetyl phosphate (R00315, EC 2.7.2.1). Catalysed by acetate kinase: ID554_20350.

[Further reactions]
2-Oxoglutarate + Taurine => L-Glutamate + Sulfoacetaldehyde. Taurine + 2-Oxoglutarate <=> Sulfoacetaldehyde + L-Glutamate (R01684, EC 2.6.1.55). Catalysed by taurine---2-oxoglutarate transaminase: ID554_30075.
L-Glutamate => 2-Oxoglutarate. L-Glutamate + NAD+ + H2O <=> 2-Oxoglutarate + Ammonia + NADH + H+ (R00243, EC 1.4.1.2). Catalysed by glutamate dehydrogenase: ID554_20925.
Taurine => 5-L-Glutamyl-taurine. (5-L-Glutamyl)-peptide + Taurine <=> Peptide + 5-L-Glutamyl-taurine (R01687, EC 2.3.2.2). Catalysed by gamma-glutamyltranspeptidase / glutathione hydrolase: ID554_17210, ggt (ID554_23915).
L-Alanine <=> Pyruvate. L-Alanine + NAD+ + H2O <=> Pyruvate + Ammonia + NADH + H+ (R00396, EC 1.4.1.1). Catalysed by alanine dehydrogenase: ald (ID554_01670).

This pathway is Taurine and hypotaurine metabolism - Micromonospora craniellae.
KEGG pathway mcra00430
Class: Metabolism > Metabolism of other amino acids

[Modules complete in this genome]
Phosphate acetyltransferase-acetate kinase pathway, acetyl-CoA => acetate (M00579)
